One subsystem of AGORA2 Anaerosalibacter bizertensis Med78 601 WT 4W RMD 3, a genome-scale metabolic model of Anaerosalibacter bizertensis Med78 601 WT 4W RMD 3, version 2.01: 4 reactions and 4 genes.

1. Methylmalonyl-CoA mutase, EC 5.4.99.2
   Succinyl-CoA <-> (R)-methylmalonyl-CoA(5-)  (cytosol)
   Genes: Anaerosalibacter_bizertensis_Med78_601_WT_4W_RMD_3.RAST.CDS.773
   MetaNetX MNXR3604

2. methylmalonyl-CoA epimerase, EC 5.1.99.1
   (R)-methylmalonyl-CoA(5-) <-> (S)-methylmalonyl-CoA(5-)  (cytosol)
   Genes: Anaerosalibacter_bizertensis_Med78_601_WT_4W_RMD_3.RAST.CDS.770
   MetaNetX MNXR83385

3. 2-Oxobutanoate formate lyase, EC 2.3.1.54
   2-Oxobutanoate + Coenzyme A -> Formate + Propanoyl-CoA  (cytosol)
   Genes: Anaerosalibacter_bizertensis_Med78_601_WT_4W_RMD_3.RAST.CDS.1047
   MetaNetX MNXR3938

4. Propionate kinase, EC 2.7.2.1
   ADP + Propanoyl phosphate <-> ATP + Propionate  (cytosol)
   Genes: Anaerosalibacter_bizertensis_Med78_601_WT_4W_RMD_3.RAST.CDS.552
   MetaNetX MNXR4375

Genes: Anaerosalibacter_bizertensis_Med78_601_WT_4W_RMD_3.RAST.CDS.770, Anaerosalibacter_bizertensis_Med78_601_WT_4W_RMD_3.RAST.CDS.773, Anaerosalibacter_bizertensis_Med78_601_WT_4W_RMD_3.RAST.CDS.1047, Anaerosalibacter_bizertensis_Med78_601_WT_4W_RMD_3.RAST.CDS.552

Subsystem: Propanoate metabolism